Protein biosynthesis > translation elongation > eEF5 poly-P/G elongation factor activity
Chenopodium quinoa, MapMan bin assignment (PLAZA 5.0)

Identifier: 17.5.3
Parent bin: Protein biosynthesis > translation elongation
Child terms with annotated genes: Protein biosynthesis > translation elongation > eEF5 poly-P/G elongation factor activity > poly-P/G elongation factor (eEF5/eIF5A) (6); Protein biosynthesis > translation elongation > eEF5 poly-P/G elongation factor activity > regulatory eEF5 hypusination (6)

Protein biosynthesis > translation elongation > eEF5 poly-P/G elongation factor activity > poly-P/G elongation factor (eEF5/eIF5A) (6):
LOC110706390 LOC110713277 LOC110713289 LOC110706389 AUR62005863 AUR62032855

Protein biosynthesis > translation elongation > eEF5 poly-P/G elongation factor activity > regulatory eEF5 hypusination (6):
- LOC110734383 (deoxyhypusine hydroxylase-like)
- LOC110733148 (deoxyhypusine hydroxylase-like)
- LOC110716609 (deoxyhypusine synthase-like)
- LOC110686043 (deoxyhypusine synthase)
- LOC110721127 (deoxyhypusine synthase-like)
- LOC110716797 (deoxyhypusine synthase-like)
